L-histidine degradation into L-glutamate in Mesorhizobium helmanticense

Class: Amino-acid degradation. Proteins placed by automatic annotation (unreviewed entries).

Sub-pathway: N-formimidoyl-L-glutamate from L-histidine
Step 1 of 3: histidine ammonia-lyase (EC 4.3.1.3). Genes: hutH (C9427_00445, A0A2T4J3H6)
  L-histidine = trans-urocanate + NH4(+) [RHEA:21232]
Step 2 of 3: urocanate hydratase (EC 4.2.1.49). Genes: hutU (C9427_00455, A0A2T4J3Q9)
  4-imidazolone-5-propanoate = trans-urocanate + H2O [RHEA:13101]
Step 3 of 3: imidazolonepropionase (EC 3.5.2.7). Genes: hutI (C9427_00440, A0A2T4J3N2)
  4-imidazolone-5-propanoate + H2O = N-formimidoyl-L-glutamate [RHEA:23660]
